ONIVA08G20800 targets
Oryza nivara, PlantRegMap

Method: promoter scan with the factor's binding motif, no further support

Genes with the motif in their promoter (744):
EPlONIG00000000010, EPlONIG00000000045, EPlONIG00000000212, EPlONIG00000000221, EPlONIG00000000588, EPlONIG00000000723, EPlONIG00000001242, EPlONIG00000001256, EPlONIG00000001379, EPlONIG00000001834, EPlONIG00000001947, ONIVA01G01150, ONIVA01G01350, ONIVA01G01360, ONIVA01G03710, ONIVA01G04260, ONIVA01G04940, ONIVA01G05110, ONIVA01G05490, ONIVA01G05600, ONIVA01G06150, ONIVA01G06540, ONIVA01G06650, ONIVA01G06740, ONIVA01G06780,
ONIVA01G06790, ONIVA01G07220, ONIVA01G07560, ONIVA01G07900, ONIVA01G09180, ONIVA01G09400, ONIVA01G09760, ONIVA01G10720, ONIVA01G10890, ONIVA01G11210, ONIVA01G11640, ONIVA01G13200, ONIVA01G13210, ONIVA01G13440, ONIVA01G14440, ONIVA01G14580, ONIVA01G14630, ONIVA01G14990, ONIVA01G15000, ONIVA01G15010, ONIVA01G15920, ONIVA01G18010, ONIVA01G18020, ONIVA01G18860, ONIVA01G19300,
ONIVA01G19370, ONIVA01G22890, ONIVA01G23040, ONIVA01G23530, ONIVA01G23860, ONIVA01G24070, ONIVA01G24860, ONIVA01G25110, ONIVA01G25240, ONIVA01G25770, ONIVA01G26020, ONIVA01G26030, ONIVA01G26380, ONIVA01G26410, ONIVA01G27390, ONIVA01G27670, ONIVA01G28680, ONIVA01G28880, ONIVA01G29370, ONIVA01G30020, ONIVA01G30030, ONIVA01G30850, ONIVA01G31840, ONIVA01G31980, ONIVA01G32680,
ONIVA01G33060, ONIVA01G33340, ONIVA01G35180, ONIVA01G35660, ONIVA01G36070, ONIVA01G36410, ONIVA01G36560, ONIVA01G36570, ONIVA01G36650, ONIVA01G37020, ONIVA01G37230, ONIVA01G37420, ONIVA01G39260, ONIVA01G40060, ONIVA01G40070, ONIVA01G40110, ONIVA01G40120, ONIVA01G40150, ONIVA01G40280, ONIVA01G40590, ONIVA01G41920, ONIVA01G42090, ONIVA01G42230, ONIVA01G42240, ONIVA01G42380,
ONIVA01G42710, ONIVA01G42720, ONIVA01G43300, ONIVA01G44350, ONIVA01G45000, ONIVA01G45160, ONIVA01G45480, ONIVA01G46070, ONIVA01G47100, ONIVA01G48420, ONIVA01G48970, ONIVA01G49360, ONIVA01G49960, ONIVA01G49970, ONIVA01G50100, ONIVA01G50440, ONIVA01G50560, ONIVA01G50910, ONIVA01G51530, ONIVA01G52170, ONIVA02G00690, ONIVA02G01390, ONIVA02G01490, ONIVA02G01510, ONIVA02G03130,
ONIVA02G03140, ONIVA02G04430, ONIVA02G04510, ONIVA02G05510, ONIVA02G06160, ONIVA02G06470, ONIVA02G06610, ONIVA02G07480, ONIVA02G08100, ONIVA02G08830, ONIVA02G08990, ONIVA02G09450, ONIVA02G09500, ONIVA02G11610, ONIVA02G11930, ONIVA02G11940, ONIVA02G12330, ONIVA02G13060, ONIVA02G13610, ONIVA02G16320, ONIVA02G16730, ONIVA02G17870, ONIVA02G18100, ONIVA02G19030, ONIVA02G19520,
ONIVA02G19950, ONIVA02G21690, ONIVA02G21750, ONIVA02G22350, ONIVA02G22400, ONIVA02G22490, ONIVA02G22540, ONIVA02G22900, ONIVA02G23560, ONIVA02G24560, ONIVA02G25550, ONIVA02G25690, ONIVA02G25740, ONIVA02G26480, ONIVA02G27900, ONIVA02G28490, ONIVA02G28540, ONIVA02G29830, ONIVA02G29840, ONIVA02G30640, ONIVA02G30780, ONIVA02G30870, ONIVA02G31110, ONIVA02G31560, ONIVA02G31800,
ONIVA02G31930, ONIVA02G32170, ONIVA02G33540, ONIVA02G33610, ONIVA02G33620, ONIVA02G34590, ONIVA02G34610, ONIVA02G35320, ONIVA02G35660, ONIVA02G36430, ONIVA02G36440, ONIVA02G36670, ONIVA02G36680, ONIVA02G39260, ONIVA02G40700, ONIVA02G40710, ONIVA03G01870, ONIVA03G02180, ONIVA03G02490, ONIVA03G02600, ONIVA03G02920, ONIVA03G03210, ONIVA03G03920, ONIVA03G03970, ONIVA03G04400,
ONIVA03G04570, ONIVA03G05420, ONIVA03G05930, ONIVA03G06790, ONIVA03G07050, ONIVA03G07130, ONIVA03G07320, ONIVA03G07620, ONIVA03G07880, ONIVA03G08350, ONIVA03G09090, ONIVA03G10710, ONIVA03G11450, ONIVA03G11560, ONIVA03G12070, ONIVA03G12180, ONIVA03G12690, ONIVA03G13160, ONIVA03G13300, ONIVA03G13400, ONIVA03G13720, ONIVA03G13860, ONIVA03G14710, ONIVA03G14790, ONIVA03G16580,
ONIVA03G16750, ONIVA03G17030, ONIVA03G17210, ONIVA03G17950, ONIVA03G18190, ONIVA03G18250, ONIVA03G18580, ONIVA03G18870, ONIVA03G18930, ONIVA03G19770, ONIVA03G20460, ONIVA03G20930, ONIVA03G21090, ONIVA03G21190, ONIVA03G21720, ONIVA03G21940, ONIVA03G22780, ONIVA03G23240, ONIVA03G23300, ONIVA03G23310, ONIVA03G23540, ONIVA03G23940, ONIVA03G24690, ONIVA03G25060, ONIVA03G25080,
ONIVA03G25230, ONIVA03G25350, ONIVA03G25780, ONIVA03G26180, ONIVA03G26300, ONIVA03G27240, ONIVA03G27250, ONIVA03G28830, ONIVA03G29090, ONIVA03G29210, ONIVA03G29330, ONIVA03G30420, ONIVA03G30610, ONIVA03G30800, ONIVA03G31350, ONIVA03G32480, ONIVA03G32950, ONIVA03G32960, ONIVA03G33490, ONIVA03G33500, ONIVA03G34780, ONIVA03G34940, ONIVA03G35830, ONIVA03G36240, ONIVA03G36400,
ONIVA03G36820, ONIVA03G36940, ONIVA03G37310, ONIVA03G38100, ONIVA03G38650, ONIVA03G38720, ONIVA03G38740, ONIVA03G39820, ONIVA03G39900, ONIVA03G40120, ONIVA03G40720, ONIVA03G40930, ONIVA03G41030, ONIVA03G41140, ONIVA03G41630, ONIVA04G00040, ONIVA04G01820, ONIVA04G02220, ONIVA04G02720, ONIVA04G03220, ONIVA04G03560, ONIVA04G03610, ONIVA04G03740, ONIVA04G03750, ONIVA04G03870,
ONIVA04G05320, ONIVA04G05360, ONIVA04G05370, ONIVA04G05400, ONIVA04G05750, ONIVA04G06900, ONIVA04G06930, ONIVA04G07040, ONIVA04G07680, ONIVA04G08450, ONIVA04G08620, ONIVA04G09380, ONIVA04G09440, ONIVA04G09800, ONIVA04G10970, ONIVA04G11170, ONIVA04G11790, ONIVA04G12570, ONIVA04G12870, ONIVA04G15180, ONIVA04G15580, ONIVA04G15600, ONIVA04G15690, ONIVA04G17110, ONIVA04G17640,
ONIVA04G18160, ONIVA04G18850, ONIVA04G18860, ONIVA04G19350, ONIVA04G19360, ONIVA04G19370, ONIVA04G20540, ONIVA04G21970, ONIVA04G22910, ONIVA04G23340, ONIVA04G23580, ONIVA04G23590, ONIVA04G23780, ONIVA04G23850, ONIVA04G23930, ONIVA04G24030, ONIVA04G24420, ONIVA04G24880, ONIVA04G25420, ONIVA04G26100, ONIVA04G26640, ONIVA04G26650, ONIVA04G27730, ONIVA04G28110, ONIVA04G28120,
ONIVA04G28130, ONIVA04G28330, ONIVA04G29730, ONIVA04G29860, ONIVA05G00660, ONIVA05G01810, ONIVA05G02350, ONIVA05G02880, ONIVA05G02890, ONIVA05G03150, ONIVA05G04890, ONIVA05G05320, ONIVA05G05380, ONIVA05G06310, ONIVA05G07150, ONIVA05G08070, ONIVA05G08100, ONIVA05G09560, ONIVA05G10980, ONIVA05G11000, ONIVA05G11010, ONIVA05G11310, ONIVA05G11370, ONIVA05G13070, ONIVA05G13430,
ONIVA05G13690, ONIVA05G14450, ONIVA05G15120, ONIVA05G15260, ONIVA05G15950, ONIVA05G16130, ONIVA05G16140, ONIVA05G17680, ONIVA05G17810, ONIVA05G18050, ONIVA05G18190, ONIVA05G18890, ONIVA05G19540, ONIVA05G20090, ONIVA05G20270, ONIVA05G21060, ONIVA05G21230, ONIVA05G21850, ONIVA05G22070, ONIVA05G22080, ONIVA05G22370, ONIVA05G23450, ONIVA05G24330, ONIVA05G24860, ONIVA05G26330,
ONIVA05G26860, ONIVA05G27310, ONIVA05G27550, ONIVA05G27630, ONIVA05G27930, ONIVA05G28090, ONIVA05G28150, ONIVA05G28270, ONIVA05G28300, ONIVA05G28310, ONIVA05G28800, ONIVA05G29360, ONIVA05G29980, ONIVA06G00520, ONIVA06G00970, ONIVA06G01330, ONIVA06G01450, ONIVA06G01850, ONIVA06G02420, ONIVA06G03050, ONIVA06G03710, ONIVA06G04460, ONIVA06G05420, ONIVA06G05600, ONIVA06G05610,
ONIVA06G06210, ONIVA06G06850, ONIVA06G08010, ONIVA06G08020, ONIVA06G09190, ONIVA06G09200, ONIVA06G09250, ONIVA06G09740, ONIVA06G09830, ONIVA06G11250, ONIVA06G11510, ONIVA06G12270, ONIVA06G12540, ONIVA06G12840, ONIVA06G12990, ONIVA06G13630, ONIVA06G14410, ONIVA06G14920, ONIVA06G14930, ONIVA06G14980, ONIVA06G15440, ONIVA06G15640, ONIVA06G15840, ONIVA06G16550, ONIVA06G17070,
ONIVA06G17530, ONIVA06G17940, ONIVA06G18600, ONIVA06G19360, ONIVA06G19580, ONIVA06G19670, ONIVA06G19790, ONIVA06G21390, ONIVA06G21400, ONIVA06G21420, ONIVA06G21690, ONIVA06G22020, ONIVA06G22170, ONIVA06G22280, ONIVA06G24610, ONIVA06G24870, ONIVA06G25500, ONIVA06G25910, ONIVA06G28110, ONIVA06G28140, ONIVA06G28620, ONIVA06G28880, ONIVA06G31450, ONIVA07G00570, ONIVA07G00630,
ONIVA07G00930, ONIVA07G01140, ONIVA07G01820, ONIVA07G01830, ONIVA07G02110, ONIVA07G02160, ONIVA07G02550, ONIVA07G02720, ONIVA07G02920, ONIVA07G03110, ONIVA07G03370, ONIVA07G04400, ONIVA07G06910, ONIVA07G07180, ONIVA07G07850, ONIVA07G08090, ONIVA07G08520, ONIVA07G08690, ONIVA07G08700, ONIVA07G08820, ONIVA07G09280, ONIVA07G11130, ONIVA07G11880, ONIVA07G12640, ONIVA07G12820,
ONIVA07G13050, ONIVA07G13140, ONIVA07G13300, ONIVA07G14810, ONIVA07G14910, ONIVA07G15110, ONIVA07G15170, ONIVA07G15420, ONIVA07G16090, ONIVA07G16580, ONIVA07G18460, ONIVA07G18730, ONIVA07G18890, ONIVA07G19030, ONIVA07G19280, ONIVA07G19370, ONIVA07G19490, ONIVA07G19880, ONIVA07G19950, ONIVA07G20070, ONIVA07G21180, ONIVA07G21190, ONIVA07G22930, ONIVA07G23680, ONIVA07G23830,
ONIVA07G24690, ONIVA07G26690, ONIVA07G27200, ONIVA08G00260, ONIVA08G00860, ONIVA08G01020, ONIVA08G01150, ONIVA08G01980, ONIVA08G02950, ONIVA08G03170, ONIVA08G03750, ONIVA08G04040, ONIVA08G05030, ONIVA08G05540, ONIVA08G05550, ONIVA08G06710, ONIVA08G07160, ONIVA08G07580, ONIVA08G09030, ONIVA08G09420, ONIVA08G09460, ONIVA08G09480, ONIVA08G10210, ONIVA08G11440, ONIVA08G11520,
ONIVA08G11700, ONIVA08G12960, ONIVA08G13240, ONIVA08G13700, ONIVA08G14200, ONIVA08G14770, ONIVA08G15050, ONIVA08G15420, ONIVA08G15630, ONIVA08G19230, ONIVA08G19440, ONIVA08G19480, ONIVA08G19530, ONIVA08G19580, ONIVA08G20200, ONIVA08G20540, ONIVA08G20600, ONIVA08G20610, ONIVA08G20670, ONIVA08G22080, ONIVA08G23220, ONIVA08G24060, ONIVA08G24730, ONIVA08G24990, ONIVA08G25020,
ONIVA08G25100, ONIVA08G25700, ONIVA08G25720, ONIVA08G25730, ONIVA09G00370, ONIVA09G01040, ONIVA09G01400, ONIVA09G02370, ONIVA09G03910, ONIVA09G04810, ONIVA09G04820, ONIVA09G04830, ONIVA09G05880, ONIVA09G06280, ONIVA09G06610, ONIVA09G06790, ONIVA09G07010, ONIVA09G07270, ONIVA09G07460, ONIVA09G08250, ONIVA09G08280, ONIVA09G08820, ONIVA09G09690, ONIVA09G11020, ONIVA09G11950,
ONIVA09G12370, ONIVA09G13190, ONIVA09G13770, ONIVA09G13840, ONIVA09G14090, ONIVA09G15010, ONIVA09G15210, ONIVA09G15550, ONIVA09G15750, ONIVA09G16630, ONIVA09G16800, ONIVA09G16980, ONIVA09G17350, ONIVA09G17800, ONIVA09G18240, ONIVA09G18280, ONIVA09G18380, ONIVA09G18400, ONIVA09G18420, ONIVA09G18870, ONIVA09G19010, ONIVA09G19250, ONIVA09G19920, ONIVA09G20050, ONIVA09G20350,
ONIVA09G20850, ONIVA10G01190, ONIVA10G01670, ONIVA10G01770, ONIVA10G02060, ONIVA10G02560, ONIVA10G03220, ONIVA10G04340, ONIVA10G04570, ONIVA10G04800, ONIVA10G04960, ONIVA10G05210, ONIVA10G06850, ONIVA10G07050, ONIVA10G07060, ONIVA10G07280, ONIVA10G07320, ONIVA10G08460, ONIVA10G08750, ONIVA10G09220, ONIVA10G11000, ONIVA10G11320, ONIVA10G11330, ONIVA10G11450, ONIVA10G12030,
ONIVA10G12180, ONIVA10G12720, ONIVA10G12990, ONIVA10G13250, ONIVA10G13630, ONIVA10G14460, ONIVA10G15150, ONIVA10G15610, ONIVA10G15810, ONIVA10G16010, ONIVA10G16320, ONIVA10G16360, ONIVA10G18150, ONIVA10G18660, ONIVA10G18850, ONIVA10G19080, ONIVA10G20410, ONIVA10G20620, ONIVA10G20670, ONIVA10G21020, ONIVA10G21320, ONIVA10G21520, ONIVA10G21600, ONIVA10G21770, ONIVA11G00230,
ONIVA11G00710, ONIVA11G01150, ONIVA11G01560, ONIVA11G02230, ONIVA11G03230, ONIVA11G03470, ONIVA11G05170, ONIVA11G05310, ONIVA11G05390, ONIVA11G07000, ONIVA11G07010, ONIVA11G07580, ONIVA11G07950, ONIVA11G10960, ONIVA11G11730, ONIVA11G11820, ONIVA11G12050, ONIVA11G12060, ONIVA11G12240, ONIVA11G13140, ONIVA11G13200, ONIVA11G13720, ONIVA11G13900, ONIVA11G14660, ONIVA11G14820,
ONIVA11G15580, ONIVA11G17470, ONIVA11G18970, ONIVA11G20470, ONIVA11G21800, ONIVA11G23400, ONIVA12G00180, ONIVA12G02110, ONIVA12G02370, ONIVA12G03370, ONIVA12G03490, ONIVA12G03630, ONIVA12G03770, ONIVA12G04290, ONIVA12G04470, ONIVA12G05690, ONIVA12G05730, ONIVA12G06280, ONIVA12G06430, ONIVA12G06480, ONIVA12G07140, ONIVA12G07500, ONIVA12G08680, ONIVA12G09100, ONIVA12G09550,
ONIVA12G10860, ONIVA12G13050, ONIVA12G13340, ONIVA12G13580, ONIVA12G13680, ONIVA12G13830, ONIVA12G14670, ONIVA12G15000, ONIVA12G15010, ONIVA12G15470, ONIVA12G15540, ONIVA12G15600, ONIVA12G16690, ONIVA12G16800, ONIVA12G17320, ONIVA12G17440, ONIVA12G17720, ONIVA12G18490, ONIVA12G18530
